Organism: Actinoplanes awajinensis subsp. mycoplanecinus. Proteins placed by automatic annotation (unreviewed entries).

Other members. Genes: ADL15_02580 (A0A0X3VBH7)

Pathway: phytoene biosynthesis (carotenoid biosynthesis) in Actinoplanes awajinensis subsp. mycoplanecinus.
